EMBL GEMs Microbacterium luticocti DSM 19459: Pentose phosphate pathway
Organism: Microbacterium luticocti DSM 19459
9 reactions and 9 genes.
The model file names no subsystems; reactions are grouped by the subsystem or pathway that their identifiers have in BiGG, VMH, KEGG or MetaCyc, so a group may be only a fragment of its pathway.

1. Beta-D-Glucose-6-phosphate NADP+ 1-oxoreductase, EC 1.1.1.49
   Nicotinamide adenine dinucleotide phosphate + Beta D glucose 6 phosphate → 6-phospho-D-glucono-1,5-lactone + H+ + Nicotinamide adenine dinucleotide phosphate - reduced  (cytosol)
   Genes: WP_029145319.1

2. Glucose 6-phosphate dehydrogenase, EC 1.1.1.49
   D-Glucose 6-phosphate + Nicotinamide adenine dinucleotide phosphate ⇌ 6-phospho-D-glucono-1,5-lactone + H+ + Nicotinamide adenine dinucleotide phosphate - reduced  (cytosol)
   Genes: WP_029145080.1 or WP_029145319.1

3. 6-phosphogluconolactonase, EC 3.1.1.31
   6-phospho-D-glucono-1,5-lactone + H2O → 6-Phospho-D-gluconate + H+  (cytosol)
   Genes: WP_029145081.1

4. Phosphogluconate dehydrogenase, EC 1.1.1.44
   6-Phospho-D-gluconate + Nicotinamide adenine dinucleotide phosphate → CO2 + Nicotinamide adenine dinucleotide phosphate - reduced + D-Ribulose 5-phosphate  (cytosol)
   Genes: WP_029144601.1 or WP_029145765.1

5. Ribulose 5-phosphate 3-epimerase, EC 5.1.3.1
   D-Ribulose 5-phosphate ⇌ D-Xylulose 5-phosphate  (cytosol)
   Genes: WP_029144255.1

6. Transketolase, EC 2.2.1.1
   Alpha-D-Ribose 5-phosphate + D-Xylulose 5-phosphate ⇌ Glyceraldehyde 3-phosphate + Sedoheptulose 7-phosphate  (cytosol)
   Genes: WP_029145077.1

7. Transaldolase, EC 2.2.1.2
   Glyceraldehyde 3-phosphate + Sedoheptulose 7-phosphate ⇌ D-Erythrose 4-phosphate + D-Fructose 6-phosphate  (cytosol)
   Genes: WP_029145078.1

8. Transketolase, EC 2.2.1.1
   D-Erythrose 4-phosphate + D-Xylulose 5-phosphate ⇌ D-Fructose 6-phosphate + Glyceraldehyde 3-phosphate  (cytosol)
   Genes: WP_029145077.1

9. Ribose-5-phosphate isomerase, EC 5.3.1.6
   Alpha-D-Ribose 5-phosphate ⇌ D-Ribulose 5-phosphate  (cytosol)
   Genes: WP_029145398.1

Genes: WP_029145319.1, WP_029145080.1, WP_029144601.1, WP_029145765.1, WP_029145081.1, WP_029144255.1, WP_029145398.1, WP_029145078.1, WP_029145077.1